Organism: Gossypium hirsutum
Source: MapMan bin assignment (PLAZA 5.0)

Genes assigned to this bin (2):
- Gohir.A03G035700
- Gohir.D03G132600

MapMan bin: Lipid metabolism > fatty acid biosynthesis > mitochondrial fatty acid synthase (mtFAS) system > enoyl-ACP reductase (mtER)
Identifier: 5.1.5.7
Parent bin: Lipid metabolism > fatty acid biosynthesis > mitochondrial fatty acid synthase (mtFAS) system
